Phosphatidylethanolamine biosynthesis in Roseivivax halotolerans

Class: Phospholipid metabolism. Proteins placed by automatic annotation (unreviewed entries).

Sub-pathway: phosphatidylethanolamine from CDP-diacylglycerol
Step 2 of 2: phosphatidylserine decarboxylase (EC 4.1.1.65). Genes: psd (SAMN05421853_102302, A0A1I5WEL9)
  a 1,2-diacyl-sn-glycero-3-phospho-L-serine + H(+) = a 1,2-diacyl-sn-glycero-3-phosphoethanolamine + CO2 [RHEA:20828]
